A KEGG organism pathway
Organism: Sphingomonas panacis (Prokaryotes > Bacteria > Alphaproteobacteria > Sphingomonas)
Genes are placed on KEGG's reference pathway by orthology. The organism may not use every step.

## Reaction sequence 1
Step 1: L-Tyrosine <=> 3-(4-Hydroxyphenyl)pyruvate. L-Tyrosine + 2-Oxoglutarate <=> 3-(4-Hydroxyphenyl)pyruvate + L-Glutamate (R00734, EC 2.6.1.1, 2.6.1.57, 2.6.1.9). Catalysed by aspartate aminotransferase: AWL63_06705; histidinol-phosphate aminotransferase: AWL63_06075, AWL63_06405, AWL63_13560; aromatic-amino-acid transaminase: AWL63_03515.
Step 2: 3-(4-Hydroxyphenyl)pyruvate => Homogentisate. 3-(4-Hydroxyphenyl)pyruvate + Oxygen <=> Homogentisate + CO2 (R02521, EC 1.13.11.27). Catalysed by 4-hydroxyphenylpyruvate dioxygenase: AWL63_11395.
Step 3: Homogentisate => 4-Maleylacetoacetate. Homogentisate + Oxygen <=> 4-Maleylacetoacetate (R02519, EC 1.13.11.5). Catalysed by homogentisate 1,2-dioxygenase: AWL63_11390.
Step 4: 4-Maleylacetoacetate <=> 4-Fumarylacetoacetate (R03181, EC 5.2.1.2). Catalysed by maleylacetoacetate isomerase: AWL63_03525, AWL63_15980.
Step 5: 4-Fumarylacetoacetate => Acetoacetate + Fumarate. Acetoacetate + Fumarate <=> 4-Fumarylacetoacetate + H2O (R01364, EC 3.7.1.2). Catalysed by fumarylacetoacetase: AWL63_03520, AWL63_14460; fumarylacetoacetate (FAA) hydrolase: AWL63_02810, AWL63_10275, AWL63_13045.

## Further reactions
- 2-Hydroxy-5-carboxymethylmuconate semialdehyde <=> 5-Carboxymethyl-2-hydroxymuconate. 2-Hydroxy-5-carboxymethylmuconate semialdehyde + NAD+ + H2O <=> 5-Carboxymethyl-2-hydroxymuconate + NADH + H+ (R04418, EC 1.1.1.312). Catalysed by 2-hydroxy-4-carboxymuconate semialdehyde hemiacetal dehydrogenase: AWL63_08160.
- Tyramine => 4-Hydroxyphenylacetaldehyde. Tyramine + H2O + Oxygen <=> 4-Hydroxyphenylacetaldehyde + Ammonia + Hydrogen peroxide (R02382, EC 1.4.3.4). Catalysed by monoamine oxidase: AWL63_12995.
- 2,5-Dihydroxybenzoate => Maleylpyruvate. 2,5-Dihydroxybenzoate + Oxygen <=> Maleylpyruvate (R02656, EC 1.13.11.4). Catalysed by gentisate 1,2-dioxygenase: AWL63_15990.
- 3-Fumarylpyruvate => Pyruvate + Fumarate. 3-Fumarylpyruvate + H2O <=> Fumarate + Pyruvate (R01085, EC 3.7.1.20). Catalysed by fumarylpyruvate hydrolase: AWL63_15985.
- 4-Hydroxyphenylacetaldehyde => 4-Hydroxyphenylethanol. 4-Hydroxyphenylethanol + NAD+ <=> 4-Hydroxyphenylacetaldehyde + NADH + H+ (R04304, EC 1.1.1.90). Catalysed by aryl-alcohol dehydrogenase: AWL63_14365.
- 2-Hydroxy-5-carboxymethylmuconate semialdehyde <=> 5-Carboxymethyl-2-hydroxymuconate. 2-Hydroxy-5-carboxymethylmuconate semialdehyde + NADP+ + H2O <=> 5-Carboxymethyl-2-hydroxymuconate + NADPH + H+ (R04419, EC 1.1.1.312). Catalysed by 2-hydroxy-4-carboxymuconate semialdehyde hemiacetal dehydrogenase: AWL63_08160.
- Succinate semialdehyde => Succinate. Succinate semialdehyde + NAD+ + H2O <=> Succinate + NADH + H+ (R00713, EC 1.2.1.16). Catalysed by succinate-semialdehyde dehydrogenase / glutarate-semialdehyde dehydrogenase: gabD (AWL63_01825), AWL63_03405, gabD (AWL63_15605), AWL63_23070.
- Succinate semialdehyde => Succinate. Succinate semialdehyde + NADP+ + H2O <=> Succinate + NADPH + H+ (R00714, EC 1.2.1.16, 1.2.1.79). Catalysed by succinate-semialdehyde dehydrogenase / glutarate-semialdehyde dehydrogenase: gabD, AWL63_03405, AWL63_23070.
- Dopamine => 3,4-Dihydroxyphenylacetaldehyde. Dopamine + H2O + Oxygen <=> 3,4-Dihydroxyphenylacetaldehyde + Ammonia + Hydrogen peroxide (R04300, EC 1.4.3.4). Catalysed by monoamine oxidase: AWL63_12995.
- 3-Methoxytyramine => 3-Methoxy-4-hydroxyphenylacetaldehyde. 3-Methoxytyramine + H2O + Oxygen <=> 3-Methoxy-4-hydroxyphenylacetaldehyde + Hydrogen peroxide + Ammonia (R04890, EC 1.4.3.4). Catalysed by monoamine oxidase: AWL63_12995.
- L-Noradrenaline => 3,4-Dihydroxymandelaldehyde. L-Noradrenaline + H2O + Oxygen <=> 3,4-Dihydroxymandelaldehyde + Ammonia + Hydrogen peroxide (R02532, EC 1.4.3.4). Catalysed by monoamine oxidase: AWL63_12995.
- L-Normetanephrine => 3-Methoxy-4-hydroxyphenylglycolaldehyde. L-Normetanephrine + H2O + Oxygen <=> 3-Methoxy-4-hydroxyphenylglycolaldehyde + Ammonia + Hydrogen peroxide (R04893, EC 1.4.3.4). Catalysed by monoamine oxidase: AWL63_12995.
- L-Adrenaline => 3,4-Dihydroxymandelaldehyde. L-Adrenaline + H2O + Oxygen <=> 3,4-Dihydroxymandelaldehyde + Methylamine + Hydrogen peroxide (R02919, EC 1.4.3.4). Catalysed by monoamine oxidase: AWL63_12995.
- L-Metanephrine => 3-Methoxy-4-hydroxyphenylglycolaldehyde. L-Metanephrine + H2O + Oxygen <=> 3-Methoxy-4-hydroxyphenylglycolaldehyde + Hydrogen peroxide + Methylamine (R04894, EC 1.4.3.4). Catalysed by monoamine oxidase: AWL63_12995.
- 3,4-Dihydroxyphenylethyleneglycol <=> 3,4-Dihydroxymandelaldehyde. 3,4-Dihydroxyphenylethyleneglycol + NAD+ <=> 3,4-Dihydroxymandelaldehyde + NADH + H+ (R04880, EC 1.1.1.1). Catalysed by S-(hydroxymethyl)glutathione dehydrogenase / alcohol dehydrogenase: AWL63_21985; alcohol dehydrogenase, propanol-preferring: AWL63_03300, AWL63_03400, AWL63_11005, AWL63_22970, AWL63_23065.

The pathway described above: Tyrosine metabolism - Sphingomonas panacis
KEGG pathway span00350
Class: Metabolism > Amino acid metabolism

## Modules complete in this genome
- Tyrosine degradation, tyrosine => homogentisate (M00044)
